MapMan bin: RNA biosynthesis > RNA polymerase II-dependent transcription > transcription co-activation > MEDIATOR complex > other components
Species: Aegilops tauschii
Database: MapMan bin assignment (PLAZA 5.0)
Identifier: 15.3.4.4.5
Parent bin: RNA biosynthesis > RNA polymerase II-dependent transcription > transcription co-activation > MEDIATOR complex
Child terms with annotated genes: RNA biosynthesis > RNA polymerase II-dependent transcription > transcription co-activation > MEDIATOR complex > other components > component MED25 (1)

RNA biosynthesis > RNA polymerase II-dependent transcription > transcription co-activation > MEDIATOR complex > other components > component MED25 (1):
- AET5Gv20447100
